A KEGG organism pathway
Organism: Paraburkholderia largidicola (Prokaryotes > Bacteria > Betaproteobacteria > Paraburkholderia)
Projected from a reference pathway through KEGG orthologs, so not all of it need apply to this organism.
Only part of this genome's gene assignments is listed here.

## Reactions
  L-Methionine => S-Adenosyl-L-methionine. Orthophosphate + Diphosphate + S-Adenosyl-L-methionine <=> ATP + L-Methionine + H2O (R00177, EC 2.5.1.6). Catalysed by S-adenosylmethionine synthetase: metK (PPGU16_00720).
  3-Dehydroshikimate => 3,5-Dehydroshikimate. 3-Dehydroshikimate + NADP+ <=> 3,5-Dehydroshikimate + NADPH + H+ (R12885, EC 1.1.1.25). Catalysed by shikimate dehydrogenase: aroE_1 (PPGU16_27650), aroE_2 (PPGU16_84110).

This pathway is Biosynthesis of various plant secondary metabolites - Paraburkholderia largidicola.
KEGG pathway plad00999
Class: Metabolism > Biosynthesis of other secondary metabolites
